Organism: Panacibacter ginsenosidivorans. Proteins placed by automatic annotation (unreviewed entries).

Member: D-alanine--D-alanine ligase (EC 6.3.2.4). Genes: ddl (FRZ67_06000, A0A5B8V839)
  2 D-alanine + ATP = D-alanyl-D-alanine + ADP + phosphate + H(+) [RHEA:11224]
Member: UDP-N-acetylmuramate dehydrogenase (EC 1.3.1.98). Genes: murB (FRZ67_22040, A0A5B8VEL5)
  UDP-N-acetyl-alpha-D-muramate + NADP(+) = UDP-N-acetyl-3-O-(1-carboxyvinyl)-alpha-D-glucosamine + NADPH + H(+) [RHEA:12248]
Member: glutamate racemase (EC 5.1.1.3). Genes: murI (FRZ67_11945, A0A5B8VCG0)
  L-glutamate = D-glutamate [RHEA:12813]
Member: UDP-N-acetylmuramoyl-L-alanine--D-glutamate ligase (EC 6.3.2.9). Genes: murD (FRZ67_16505, A0A5B8VBF8)
  UDP-N-acetyl-alpha-D-muramoyl-L-alanine + D-glutamate + ATP = UDP-N-acetyl-alpha-D-muramoyl-L-alanyl-D-glutamate + ADP + phosphate + H(+) [RHEA:16429]
Member: UDP-N-acetylglucosamine 1-carboxyvinyltransferase (EC 2.5.1.7). Genes: murA (FRZ67_16215, A0A5B8VBF1)
  phosphoenolpyruvate + UDP-N-acetyl-alpha-D-glucosamine = UDP-N-acetyl-3-O-(1-carboxyvinyl)-alpha-D-glucosamine + phosphate [RHEA:18681]
Member: UDP-N-acetylmuramate--L-alanine ligase (EC 6.3.2.8). Genes: murC (FRZ67_16520, A0A5B8VBY3)
  UDP-N-acetyl-alpha-D-muramate + L-alanine + ATP = UDP-N-acetyl-alpha-D-muramoyl-L-alanine + ADP + phosphate + H(+) [RHEA:23372]
Member: UDP-N-acetylmuramoyl-L-alanyl-D-glutamate--2,6-diaminopimelate ligase (EC 6.3.2.13). Genes: murE (FRZ67_16495, A0A5B8VEV2)
  UDP-N-acetyl-alpha-D-muramoyl-L-alanyl-D-glutamate + meso-2,6-diaminopimelate + ATP = UDP-N-acetyl-alpha-D-muramoyl-L-alanyl-gamma-D-glutamyl-meso-2,6-diaminopimelate + ADP + phosphate + H(+) [RHEA:23676]
Member: UDP-N-acetylmuramoyl-tripeptide--D-alanyl-D-alanine ligase (EC 6.3.2.10). Genes: murF (FRZ67_14160, A0A5B8VBS9)
  D-alanyl-D-alanine + UDP-N-acetyl-alpha-D-muramoyl-L-alanyl-gamma-D-glutamyl-meso-2,6-diaminopimelate + ATP = UDP-N-acetyl-alpha-D-muramoyl-L-alanyl-gamma-D-glutamyl-meso-2,6-diaminopimeloyl-D-alanyl-D-alanine + ADP + phosphate + H(+) [RHEA:28374]
Member: phospho-N-acetylmuramoyl-pentapeptide-transferase (EC 2.7.8.13). Genes: mraY (FRZ67_16500, A0A5B8VC27)
  UDP-N-acetyl-alpha-D-muramoyl-L-alanyl-gamma-D-glutamyl-meso-2,6-diaminopimeloyl-D-alanyl-D-alanine + di-trans,octa-cis-undecaprenyl phosphate = di-trans,octa-cis-undecaprenyl diphospho-N-acetyl-alpha-D-muramoyl-L-alanyl-D-glutamyl-meso-2,6-diaminopimeloyl-D-alanyl-D-alanine + UMP [RHEA:28386]
Member: undecaprenyldiphospho-muramoylpentapeptide beta-N-acetylglucosaminyltransferase (EC 2.4.1.227). Genes: murG (FRZ67_16515, A0A5B8VCZ0)
  di-trans,octa-cis-undecaprenyl diphospho-N-acetyl-alpha-D-muramoyl-L-alanyl-D-glutamyl-meso-2,6-diaminopimeloyl-D-alanyl-D-alanine + UDP-N-acetyl-alpha-D-glucosamine = di-trans,octa-cis-undecaprenyl diphospho-[N-acetyl-alpha-D-glucosaminyl-(1->4)]-N-acetyl-alpha-D-muramoyl-L-alanyl-D-glutamyl-meso-2,6-diaminopimeloyl-D-alanyl-D-alanine + UDP + H(+) [RHEA:31227]
Other members. Genes: FRZ67_04385 (A0A5B8V5B0), FRZ67_11005 (A0A5B8V984), FRZ67_10705 (A0A5B8VA57), FRZ67_20690 (A0A5B8VI73)

Pathway: peptidoglycan biosynthesis (cell wall biogenesis) in Panacibacter ginsenosidivorans.
